A KEGG organism pathway
Organism: Cylindrospermopsis raciborskii (Prokaryotes > Bacteria > Cyanobacteriota > Cylindrospermopsis)
The steps and any description are KEGG's general ones. This genome's genes are matched to them by orthology.

Reaction sequence 1 (genes listed for only part of it)
1. Glycine + NAD+ => ADP-5-ethyl-4-methylthiazole-2-carboxylate. Reaction R12026. No gene is listed for this step.
2. ADP-5-ethyl-4-methylthiazole-2-carboxylate => 2-(2-Carboxy-4-methylthiazol-5-yl)ethyl phosphate. Reaction R10711. No gene is listed for this step.
3. New starting compound: Aminoimidazole ribotide => 4-Amino-2-methyl-5-(phosphooxymethyl)pyrimidine. Aminoimidazole ribotide + S-Adenosyl-L-methionine <=> 4-Amino-2-methyl-5-(phosphooxymethyl)pyrimidine + 5'-Deoxyadenosine + L-Methionine + Formate + CO (R03472, EC 4.1.99.17). Catalysed by phosphomethylpyrimidine synthase: thiC (L3I90_15945).
4. 4-Amino-2-methyl-5-(phosphooxymethyl)pyrimidine => 4-Amino-5-hydroxymethyl-2-methylpyrimidine diphosphate. Reaction R04509. No gene is listed for this step.
5. 4-Amino-5-hydroxymethyl-2-methylpyrimidine diphosphate + 2-(2-Carboxy-4-methylthiazol-5-yl)ethyl phosphate => Thiamin monophosphate. 4-Amino-5-hydroxymethyl-2-methylpyrimidine diphosphate + 2-(2-Carboxy-4-methylthiazol-5-yl)ethyl phosphate <=> Thiamin monophosphate + Diphosphate + CO2 (R10712, EC 2.5.1.3). Catalysed by thiamine-phosphate pyrophosphorylase: L3I90_09980.
6. Thiamin monophosphate => Thiamin diphosphate. ATP + Thiamin monophosphate <=> ADP + Thiamin diphosphate (R00617, EC 2.7.4.16). Catalysed by thiamine-monophosphate kinase: L3I90_07910.

Further reactions
* 1-Deoxy-D-xylulose 5-phosphate + Iminoglycine + Thiocarboxy-[sulfur-carrier protein] => 2-[(2R,5Z)-2-Carboxy-4-methylthiazol-5(2H)-ylidene]ethyl phosphate. 1-Deoxy-D-xylulose 5-phosphate + Iminoglycine + Thiocarboxy-[sulfur-carrier protein] <=> 2-[(2R,5Z)-2-Carboxy-4-methylthiazol-5(2H)-ylidene]ethyl phosphate + Sulfur-carrier protein + 2 H2O (R10247, EC 2.8.1.10). Catalysed by thiazole synthase: thiO (L3I90_08070).
* Thiamin monophosphate => Thiamine. Thiamin monophosphate + H2O <=> Thiamine + Orthophosphate (R02135, EC 3.1.3.100). Catalysed by ribosome biogenesis GTPase / thiamine phosphate phosphatase: rsgA (L3I90_02025).
* 4-Amino-5-hydroxymethyl-2-methylpyrimidine diphosphate + 4-Methyl-5-(2-phosphooxyethyl)thiazole => Thiamin monophosphate. 4-Amino-5-hydroxymethyl-2-methylpyrimidine diphosphate + 4-Methyl-5-(2-phosphooxyethyl)thiazole <=> Diphosphate + Thiamin monophosphate (R03223, EC 2.5.1.3). Catalysed by thiamine-phosphate pyrophosphorylase: L3I90_09980.
* Thiamin diphosphate => Thiamin monophosphate. Thiamin diphosphate + H2O <=> Thiamin monophosphate + Orthophosphate (R00615, EC 3.6.1.-). Catalysed by ribosome biogenesis GTPase / thiamine phosphate phosphatase: rsgA.
* Thiamin diphosphate => Thiamin triphosphate. Thiamin diphosphate + ADP <=> Thiamin triphosphate + AMP (R11319, EC 2.7.4.3). Catalysed by adenylate kinase: L3I90_02640.
* D-Glyceraldehyde 3-phosphate + Pyruvate => 1-Deoxy-D-xylulose 5-phosphate. Pyruvate + D-Glyceraldehyde 3-phosphate <=> 1-Deoxy-D-xylulose 5-phosphate + CO2 (R05636, EC 2.2.1.7). Catalysed by 1-deoxy-D-xylulose-5-phosphate synthase: dxs (L3I90_09200).
* [Enzyme]-cysteine + L-Cysteine => [Enzyme]-S-sulfanylcysteine. [Enzyme]-cysteine + L-Cysteine <=> [Enzyme]-S-sulfanylcysteine + L-Alanine (R07460, EC 2.8.1.7). Catalysed by cysteine desulfurase: L3I90_01990, nifS (L3I90_03135), L3I90_13640.

Name of this pathway: Thiamine metabolism - Cylindrospermopsis raciborskii
KEGG pathway crk00730
Class: Metabolism > Metabolism of cofactors and vitamins
